# Protein translocation > peroxisome > importomer translocation system > receptor export system > Pex1-Pex6 subcomplex > component Pex1

Organism: Zea mays
Source: MapMan bin assignment (PLAZA 5.0)

Genes assigned to this bin (1):
- LOC103653276 (peroxisome biogenesis protein 1)

Identifier: 23.4.1.5.1.1
Parent bin: Protein translocation > peroxisome > importomer translocation system > receptor export system > Pex1-Pex6 subcomplex
